Heme synthesis in Providencia burhodogranariea DSM 19968
Subsystem of AGORA2 Providencia burhodogranariea DSM 19968, a genome-scale metabolic model of Providencia burhodogranariea DSM 19968, version 2.01. It holds 9 reactions and 8 genes.
Reactions are grouped by the subsystem they have in other AGORA2 strains.

1. Ferrochelatase, Cytosol (FCLTc)
   Fe2+ + Protoporphyrin → 2 H+ + Protoheme  (cytoplasm)
   Genes: OOA_RS00700

2. Heme O synthase (HEMEOS), EC 2.5.1.-
   Farnesyl diphosphate + H2O + Protoheme → Heme O + Diphosphate  (cytoplasm)
   Genes: OOA_RS16785

3. glutamate-1-semialdehyde aminotransferase (G1SAT), EC 5.4.3.8
   L-Glutamate 1-semialdehyde ⇌ 5-Amino-4-oxopentanoate  (cytoplasm)
   Genes: OOA_RS00565

4. Porphobilinogen Synthase (PPBNGS), EC 4.2.1.24
   2 5-Amino-4-oxopentanoate → 2 H2O + H+ + Porphobilinogen  (cytoplasm)
   Genes: OOA_RS05120

5. Hydroxymethylbilane Synthase (HMBS), EC 2.5.1.61, 4.3.1.8
   H2O + 4 Porphobilinogen → Hydroxymethylbilane + 4 Ammonium  (cytoplasm)
   Genes: OOA_RS10905

6. Uroporphyrinogen-Iii Synthase (UPP3S), EC 4.2.1.75
   Hydroxymethylbilane → H2O + Uroporphyrinogen III  (cytoplasm)
   Genes: OOA_RS10900

7. Uroporphyrinogen Decarboxylase (Uroporphyrinogen Iii) (UPPDC1), EC 4.1.1.37
   4 H+ + Uroporphyrinogen III → 4 CO2 + Coproporphyrinogen III  (cytoplasm)
   Genes: OOA_RS14090

8. Coproporphyrinogen Oxidase (O2 Required) (CPPPGO), EC 1.3.3.3
   Coproporphyrinogen III + 2 H+ + O2 → 2 CO2 + 2 H2O + Protoporphyrinogen IX  (cytoplasm)
   Genes: OOA_RS02820

9. uroporphyrinogen decarboxylase (uroporphyrinogen I) (UPPDC2b), EC 4.1.1.37
   UroporphyrinogenI + 4 H+ → 4 CO2 + Coproporphyrinogen I  (cytoplasm)
   Genes: OOA_RS14090